# RNA biosynthesis > transcriptional regulation > transcription factor (LIM)

Organism: Phyllostachys edulis
Source: MapMan bin assignment (PLAZA 5.0)

Genes assigned to this bin (17):
PH02Gene00229, PH02Gene02073, PH02Gene03492, PH02Gene07960, PH02Gene09750, PH02Gene11062, PH02Gene11128, PH02Gene11179, PH02Gene14882, PH02Gene16907, PH02Gene29839, PH02Gene34717, PH02Gene35091, PH02Gene37753, PH02Gene41175, PH02Gene43523, PH02Gene46772

Identifier: 15.5.39
Parent bin: RNA biosynthesis > transcriptional regulation
